Tetrahydrofolate interconversion in Xenorhabdus poinarii G6

Class: One-carbon metabolism. Proteins placed by automatic annotation (unreviewed entries).

Member: glycine hydroxymethyltransferase (EC 2.1.2.1). Genes: glyA (XPG1_1067, A0A068R0D9)
  (6R)-5,10-methylene-5,6,7,8-tetrahydrofolate + glycine + H2O = (6S)-5,6,7,8-tetrahydrofolate + L-serine [RHEA:15481]
Member: methylenetetrahydrofolate reductase (NADH) (EC 1.5.1.54); methylenetetrahydrofolate reductase [NAD(P)H] (EC 1.5.1.20). Genes: metF (XPG1_3573, A0A068RAG5)
  (6S)-5-methyl-5,6,7,8-tetrahydrofolate + NAD(+) = (6R)-5,10-methylene-5,6,7,8-tetrahydrofolate + NADH + H(+) [RHEA:19821]
Member: methenyltetrahydrofolate cyclohydrolase (EC 3.5.4.9); methylenetetrahydrofolate dehydrogenase (NADP(+)) (EC 1.5.1.5). Genes: folD (XPG1_0291, A0A068QZ45)
  (6R)-5,10-methenyltetrahydrofolate + H2O = (6R)-10-formyltetrahydrofolate + H(+) [RHEA:23700]
  (6R)-5,10-methylene-5,6,7,8-tetrahydrofolate + NADP(+) = (6R)-5,10-methenyltetrahydrofolate + NADPH [RHEA:22812]
